# RNA processing > RNA surveillance > exosome complex > associated co-factor activities > Nuclear Exosome Targeting (NEXT) activation complex > RNA helicase component MTR4/HEN2

Organism: Amborella trichopoda
Source: MapMan bin assignment (PLAZA 5.0)

Genes assigned to this bin (2):
- ATR0626G366
- ATR0743G088

Identifier: 16.4.1.2.3.1
Parent bin: RNA processing > RNA surveillance > exosome complex > associated co-factor activities > Nuclear Exosome Targeting (NEXT) activation complex
